MapMan bin: Clade-specific metabolism > Brassicaceae > glucosinolate biosynthesis > methionine analog aminotransferase (MAAT)
Species: Brassica napus
Database: MapMan bin assignment (PLAZA 5.0)
Identifier: 30.1.1.1
Parent bin: Clade-specific metabolism > Brassicaceae > glucosinolate biosynthesis

Genes assigned to this bin (4):
- A05p29850
- C03p50560
- C05p45050
- A03p41380
